Galactose metabolism in Alkalibacter saccharofermentans DSM 14828

Class: Carbohydrate metabolism. Proteins placed by automatic annotation (unreviewed entries).

Member: UDP-glucose 4-epimerase (EC 5.1.3.2). Genes: SAMN02746064_00251 (A0A1M4SG59), SAMN02746064_02164 (A0A1M4ZW90)
  UDP-alpha-D-glucose = UDP-alpha-D-galactose [RHEA:22168]
